Pathway: Virion - Ebolavirus, Lyssavirus and Morbillivirus - Haliaeetus leucocephalus (bald eagle)
KEGG pathway hle03265
Organism: Haliaeetus leucocephalus (bald eagle) (Eukaryotes > Animals > Birds > Accipitriformes)
Genes are placed on KEGG's reference pathway by orthology. The organism may not use every step.
Only part of this genome's gene assignments is listed here.
Class: Genetic Information Processing > Information processing in viruses

Genes
NGFR (104842853): tumor necrosis factor receptor superfamily member 16 [K02583]
CHRNA1 (104831083): nicotinic acetylcholine receptor alpha-1 [K04803]
NCAM2 (104832322): neural cell adhesion molecule 2 [K06491]
NCAM1 (104836493): neural cell adhesion molecule 1 [K06491]
104832586: C-type lectin domain family 4 member L/M [K06563]
NECTIN4 (104831376): poliovirus receptor-related 4 [K06593]
NPC1 (104836018): Niemann-Pick C1 protein [K12385]
